UDP-alpha-D-glucuronate biosynthesis in Pseudomonas reidholzensis

Class: Nucleotide-sugar biosynthesis. Proteins placed by automatic annotation (unreviewed entries).

Sub-pathway: UDP-alpha-D-glucuronate from UDP-alpha-D-glucose
Step 1 of 1: UDP-glucose 6-dehydrogenase (EC 1.1.1.22). Genes: udg (CCOS865_02124, A0A383RTU2)
  UDP-alpha-D-glucose + 2 NAD(+) + H2O = UDP-alpha-D-glucuronate + 2 NADH + 3 H(+) [RHEA:23596]
